# Solute transport > channels > magnesium cation transporter (MMgT)

Organism: Phyllostachys edulis
Source: MapMan bin assignment (PLAZA 5.0)

Genes assigned to this bin (1):
- PH02Gene12350

Identifier: 24.3.13
Parent bin: Solute transport > channels
